MapMan bin: Cytoskeleton organisation > microtubular network > microtubule dynamics > microtubule growth pause state regulator (SPR2)
Species: Lupinus albus
Database: MapMan bin assignment (PLAZA 5.0)
Identifier: 20.1.5.3
Parent bin: Cytoskeleton organisation > microtubular network > microtubule dynamics

Genes assigned to this bin (1):
- Lalb_Chr20g0113961
